Purine nucleoside salvage in Vagococcus fessus

Class: Purine metabolism. Proteins placed by automatic annotation (unreviewed entries).

Member: purine-nucleoside phosphorylase (EC 2.4.2.1). Genes: CBF31_08010 (A0A430A989)
  a purine 2'-deoxy-D-ribonucleoside + phosphate = a purine nucleobase + 2-deoxy-alpha-D-ribose 1-phosphate [RHEA:36431]
